Organism: Aquilegia coerulea
Source: PlantRegMap
Method: promoter scan with the factor's binding motif, no further support

Genes with the motif in their promoter (1022):
Aqcoe2G126900, Aqcoe7G369500, Aqcoe3G155600, Aqcoe7G057700, Aqcoe6G000100, Aqcoe1G413000, Aqcoe6G057700, Aqcoe7G256700, Aqcoe2G015300, Aqcoe1G394000, Aqcoe1G485700, Aqcoe3G392100, Aqcoe2G208900, Aqcoe5G083200, Aqcoe5G173600, Aqcoe3G414100, Aqcoe6G244900, Aqcoe3G114700, Aqcoe2G425000, Aqcoe2G046600, Aqcoe1G166200, Aqcoe4G016000, Aqcoe5G209400, Aqcoe2G266500, Aqcoe3G103100,
Aqcoe0017s0005, Aqcoe1G065600, Aqcoe4G287600, Aqcoe4G030000, Aqcoe1G044700, Aqcoe4G241300, Aqcoe5G158300, Aqcoe2G352000, Aqcoe5G337700, Aqcoe3G413600, Aqcoe4G030700, Aqcoe1G238400, Aqcoe6G108800, Aqcoe5G315600, Aqcoe5G209500, Aqcoe3G344900, Aqcoe2G206200, Aqcoe4G042000, Aqcoe2G145700, Aqcoe7G000600, Aqcoe3G011600, Aqcoe6G323200, Aqcoe5G210100, Aqcoe5G127900, Aqcoe6G320700,
Aqcoe3G422100, Aqcoe5G274000, Aqcoe2G274500, Aqcoe6G271400, Aqcoe5G222600, Aqcoe3G104800, Aqcoe3G120500, Aqcoe1G442900, Aqcoe7G199200, Aqcoe3G153700, Aqcoe7G195200, Aqcoe2G145100, Aqcoe5G292800, Aqcoe3G284700, Aqcoe3G233500, Aqcoe1G422200, Aqcoe4G129500, Aqcoe6G047200, Aqcoe2G071000, Aqcoe1G431300, Aqcoe6G167600, Aqcoe1G323200, Aqcoe2G332200, Aqcoe3G013700, Aqcoe6G204800,
Aqcoe4G008600, Aqcoe5G180700, Aqcoe1G154500, Aqcoe7G114900, Aqcoe7G115700, Aqcoe3G272300, Aqcoe5G425100, Aqcoe3G391500, Aqcoe2G305600, Aqcoe5G009300, Aqcoe1G080600, Aqcoe2G073600, Aqcoe4G136300, Aqcoe7G325200, Aqcoe1G203300, Aqcoe1G179200, Aqcoe5G065800, Aqcoe5G343300, Aqcoe2G008500, Aqcoe4G309200, Aqcoe1G441800, Aqcoe5G050700, Aqcoe5G252000, Aqcoe2G264800, Aqcoe1G396900,
Aqcoe7G196300, Aqcoe3G207500, Aqcoe3G222000, Aqcoe1G179700, Aqcoe3G238200, Aqcoe7G171900, Aqcoe6G227100, Aqcoe5G452500, Aqcoe3G004500, Aqcoe6G047400, Aqcoe1G002800, Aqcoe7G002800, Aqcoe4G221000, Aqcoe4G173700, Aqcoe5G121300, Aqcoe7G312300, Aqcoe4G187900, Aqcoe2G231100, Aqcoe7G095200, Aqcoe6G064900, Aqcoe4G014000, Aqcoe2G248900, Aqcoe4G200700, Aqcoe5G219100, Aqcoe1G108500,
Aqcoe1G070400, Aqcoe4G103600, Aqcoe1G385700, Aqcoe4G040700, Aqcoe1G300500, Aqcoe2G199300, Aqcoe1G146200, Aqcoe6G077500, Aqcoe1G399600, Aqcoe3G433100, Aqcoe2G224300, Aqcoe5G435700, Aqcoe2G012200, Aqcoe6G243400, Aqcoe2G338900, Aqcoe6G222500, Aqcoe1G314400, Aqcoe1G113900, Aqcoe2G305500, Aqcoe5G067000, Aqcoe7G033200, Aqcoe2G087500, Aqcoe7G004700, Aqcoe5G419300, Aqcoe7G235300,
Aqcoe3G355500, Aqcoe5G128000, Aqcoe3G412200, Aqcoe1G318000, Aqcoe1G154700, Aqcoe3G260400, Aqcoe2G431100, Aqcoe2G226600, Aqcoe2G002300, Aqcoe3G199800, Aqcoe3G245400, Aqcoe6G143900, Aqcoe6G155400, Aqcoe6G158600, Aqcoe4G035300, Aqcoe7G139700, Aqcoe3G342500, Aqcoe5G293300, Aqcoe3G117800, Aqcoe5G295900, Aqcoe2G151100, Aqcoe7G208000, Aqcoe3G281100, Aqcoe6G102400, Aqcoe7G359200,
Aqcoe3G009700, Aqcoe1G015400, Aqcoe7G256300, Aqcoe3G035600, Aqcoe7G134800, Aqcoe6G049000, Aqcoe3G203500, Aqcoe4G078700, Aqcoe2G398400, Aqcoe4G024700, Aqcoe2G232600, Aqcoe1G275700, Aqcoe2G399700, Aqcoe3G091300, Aqcoe1G048700, Aqcoe7G334800, Aqcoe2G068700, Aqcoe7G181300, Aqcoe1G460800, Aqcoe7G292200, Aqcoe5G132900, Aqcoe7G214100, Aqcoe3G292300, Aqcoe4G231100, Aqcoe2G123000,
Aqcoe6G124500, Aqcoe1G341400, Aqcoe6G288200, Aqcoe1G248400, Aqcoe0011s0002, Aqcoe2G001800, Aqcoe4G053700, Aqcoe1G371200, Aqcoe7G320200, Aqcoe2G432300, Aqcoe3G405900, Aqcoe7G068100, Aqcoe7G150600, Aqcoe5G171100, Aqcoe7G324200, Aqcoe5G365800, Aqcoe3G416600, Aqcoe2G350600, Aqcoe4G103800, Aqcoe1G059000, Aqcoe5G049300, Aqcoe4G113600, Aqcoe1G063800, Aqcoe1G046400, Aqcoe3G281400,
Aqcoe7G087100, Aqcoe3G172000, Aqcoe3G174100, Aqcoe6G165500, Aqcoe5G402100, Aqcoe7G003800, Aqcoe4G072900, Aqcoe1G024100, Aqcoe0341s0001, Aqcoe6G192400, Aqcoe1G303800, Aqcoe1G139800, Aqcoe3G093000, Aqcoe5G410400, Aqcoe1G226700, Aqcoe3G189500, Aqcoe7G312700, Aqcoe7G026100, Aqcoe1G451000, Aqcoe7G261100, Aqcoe5G083700, Aqcoe2G314300, Aqcoe7G167500, Aqcoe4G051900, Aqcoe2G113400,
Aqcoe3G331600, Aqcoe3G063400, Aqcoe5G373500, Aqcoe5G442900, Aqcoe5G233000, Aqcoe1G048100, Aqcoe7G155100, Aqcoe4G134800, Aqcoe6G161200, Aqcoe0153s0003, Aqcoe1G303900, Aqcoe7G405500, Aqcoe3G388000, Aqcoe2G019200, Aqcoe7G017100, Aqcoe2G091400, Aqcoe7G264800, Aqcoe3G430000, Aqcoe4G042400, Aqcoe3G432300, Aqcoe5G312600, Aqcoe6G092400, Aqcoe5G441300, Aqcoe7G140700, Aqcoe7G207000,
Aqcoe5G180400, Aqcoe3G416100, Aqcoe2G355600, Aqcoe3G026100, Aqcoe1G346300, Aqcoe7G273600, Aqcoe4G054300, Aqcoe2G346800, Aqcoe2G421200, Aqcoe3G216600, Aqcoe0015s0001, Aqcoe2G250800, Aqcoe2G017600, Aqcoe7G175800, Aqcoe7G071800, Aqcoe3G080500, Aqcoe6G074000, Aqcoe4G084300, Aqcoe2G421100, Aqcoe7G332900, Aqcoe1G132000, Aqcoe5G043900, Aqcoe7G036100, Aqcoe4G017300, Aqcoe3G394000,
Aqcoe7G242900, Aqcoe1G155400, Aqcoe7G366000, Aqcoe3G010700, Aqcoe1G027600, Aqcoe1G384500, Aqcoe7G218800, Aqcoe6G110300, Aqcoe6G028000, Aqcoe5G064700, Aqcoe6G071600, Aqcoe6G171300, Aqcoe4G003100, Aqcoe2G374800, Aqcoe1G155200, Aqcoe5G100500, Aqcoe7G164500, Aqcoe1G306000, Aqcoe6G002100, Aqcoe5G393000, Aqcoe7G432300, Aqcoe6G301900, Aqcoe1G498900, Aqcoe1G326000, Aqcoe3G103700,
Aqcoe1G352600, Aqcoe4G290400, Aqcoe2G249500, Aqcoe3G075900, Aqcoe2G423700, Aqcoe6G136800, Aqcoe2G437900, Aqcoe6G138500, Aqcoe5G081600, Aqcoe6G129600, Aqcoe1G268300, Aqcoe0099s0002, Aqcoe3G335700, Aqcoe1G487900, Aqcoe4G205600, Aqcoe3G231200, Aqcoe6G209700, Aqcoe5G422000, Aqcoe1G015700, Aqcoe3G160600, Aqcoe1G449300, Aqcoe5G333100, Aqcoe5G461000, Aqcoe3G074900, Aqcoe1G350200,
Aqcoe7G077700, Aqcoe7G352900, Aqcoe2G060800, Aqcoe2G063100, Aqcoe2G096900, Aqcoe5G216500, Aqcoe2G355700, Aqcoe7G191400, Aqcoe5G341800, Aqcoe7G222100, Aqcoe5G130900, Aqcoe5G257800, Aqcoe0112s0002, Aqcoe6G118900, Aqcoe7G430200, Aqcoe1G428200, Aqcoe4G235400, Aqcoe3G122400, Aqcoe7G315100, Aqcoe3G346600, Aqcoe7G054400, Aqcoe6G254000, Aqcoe3G435500, Aqcoe7G220600, Aqcoe1G319000,
Aqcoe3G410000, Aqcoe1G489000, Aqcoe6G201100, Aqcoe2G380900, Aqcoe3G049000, Aqcoe6G064600, Aqcoe7G148700, Aqcoe2G141100, Aqcoe7G093900, Aqcoe7G002700, Aqcoe7G404000, Aqcoe3G395900, Aqcoe7G255500, Aqcoe4G035900, Aqcoe6G018700, Aqcoe5G304200, Aqcoe7G395200, Aqcoe2G286300, Aqcoe1G017100, Aqcoe4G051200, Aqcoe7G353800, Aqcoe1G166700, Aqcoe1G104200, Aqcoe5G173200, Aqcoe1G405000,
Aqcoe5G415700, Aqcoe1G039200, Aqcoe3G357300, Aqcoe3G002800, Aqcoe5G057300, Aqcoe4G197400, Aqcoe5G330000, Aqcoe3G201900, Aqcoe7G036000, Aqcoe1G028500, Aqcoe4G150400, Aqcoe6G115400, Aqcoe3G131100, Aqcoe7G067000, Aqcoe6G324000, Aqcoe4G292400, Aqcoe6G314300, Aqcoe1G180000, Aqcoe6G048900, Aqcoe2G086000, Aqcoe1G400800, Aqcoe3G114800, Aqcoe5G409800, Aqcoe3G371800, Aqcoe5G067200,
Aqcoe5G466700, Aqcoe7G145000, Aqcoe3G331900, Aqcoe1G122100, Aqcoe4G194700, Aqcoe5G056700, Aqcoe1G147400, Aqcoe5G312000, Aqcoe1G450800, Aqcoe7G307000, Aqcoe5G105400, Aqcoe1G371400, Aqcoe5G307900, Aqcoe1G082800, Aqcoe3G384700, Aqcoe6G020100, Aqcoe1G406400, Aqcoe5G241200, Aqcoe1G446600, Aqcoe3G199700, Aqcoe5G006600, Aqcoe7G182100, Aqcoe6G007500, Aqcoe2G239800, Aqcoe5G017500,
Aqcoe2G250700, Aqcoe1G283100, Aqcoe3G229700, Aqcoe6G109400, Aqcoe2G313500, Aqcoe3G176700, Aqcoe2G098900, Aqcoe6G189900, Aqcoe1G110700, Aqcoe2G167500, Aqcoe7G052100, Aqcoe5G428600, Aqcoe5G477300, Aqcoe2G351900, Aqcoe2G065100, Aqcoe1G311000, Aqcoe3G244900, Aqcoe2G179600, Aqcoe2G052100, Aqcoe7G300100, Aqcoe1G283300, Aqcoe1G001300, Aqcoe4G098800, Aqcoe5G013200, Aqcoe4G031600,
Aqcoe1G133700, Aqcoe1G121900, Aqcoe2G431000, Aqcoe5G251300, Aqcoe1G490200, Aqcoe4G026800, Aqcoe2G333900, Aqcoe5G271800, Aqcoe7G425900, Aqcoe3G315900, Aqcoe4G216100, Aqcoe5G057400, Aqcoe1G384000, Aqcoe1G248600, Aqcoe5G016900, Aqcoe2G368900, Aqcoe7G112400, Aqcoe7G291900, Aqcoe3G394100, Aqcoe3G258000, Aqcoe1G157900, Aqcoe6G033700, Aqcoe1G145500, Aqcoe4G200300, Aqcoe2G308600,
Aqcoe4G280800, Aqcoe1G194400, Aqcoe4G105500, Aqcoe5G096900, Aqcoe3G110200, Aqcoe7G165300, Aqcoe4G056600, Aqcoe7G156200, Aqcoe3G067400, Aqcoe4G298600, Aqcoe3G148700, Aqcoe5G091400, Aqcoe3G329700, Aqcoe3G038700, Aqcoe2G057500, Aqcoe5G056800, Aqcoe6G170200, Aqcoe1G240100, Aqcoe2G366100, Aqcoe7G323700, Aqcoe5G260600, Aqcoe7G048700, Aqcoe4G251600, Aqcoe6G147000, Aqcoe1G013400,
Aqcoe4G290300, Aqcoe7G095100, Aqcoe7G302800, Aqcoe5G017300, Aqcoe1G468400, Aqcoe7G119800, Aqcoe2G004600, Aqcoe7G299000, Aqcoe2G406200, Aqcoe5G157800, Aqcoe1G153900, Aqcoe7G048400, Aqcoe5G183300, Aqcoe1G106300, Aqcoe3G171100, Aqcoe2G282000, Aqcoe7G082700, Aqcoe5G232200, Aqcoe2G406100, Aqcoe3G254000, Aqcoe1G276500, Aqcoe1G126700, Aqcoe5G339900, Aqcoe5G039400, Aqcoe5G128800,
Aqcoe2G292500, Aqcoe1G182600, Aqcoe5G256000, Aqcoe5G262300, Aqcoe3G344600, Aqcoe5G280500, Aqcoe4G055900, Aqcoe2G366200, Aqcoe4G311700, Aqcoe6G231400, Aqcoe5G201100, Aqcoe6G320600, Aqcoe1G065400, Aqcoe7G324500, Aqcoe5G452400, Aqcoe1G382900, Aqcoe3G417000, Aqcoe1G331600, Aqcoe7G261700, Aqcoe6G220300, Aqcoe2G304200, Aqcoe5G426200, Aqcoe7G393200, Aqcoe6G112100, Aqcoe2G026800,
Aqcoe2G003900, Aqcoe2G160300, Aqcoe2G067700, Aqcoe3G410500, Aqcoe1G259800, Aqcoe1G309100, Aqcoe5G424700, Aqcoe1G483700, Aqcoe4G135800, Aqcoe6G069100, Aqcoe7G049500, Aqcoe1G174000, Aqcoe7G392800, Aqcoe4G020500, Aqcoe5G027700, Aqcoe4G284200, Aqcoe1G289200, Aqcoe2G437000, Aqcoe1G296400, Aqcoe5G392000, Aqcoe5G117500, Aqcoe5G452700, Aqcoe7G425700, Aqcoe4G232800, Aqcoe1G269200,
Aqcoe5G344400, Aqcoe3G208800, Aqcoe3G409200, Aqcoe1G182200, Aqcoe7G331300, Aqcoe4G003400, Aqcoe7G144900, Aqcoe5G278100, Aqcoe6G290200, Aqcoe4G105900, Aqcoe5G359700, Aqcoe7G222300, Aqcoe1G163500, Aqcoe1G288900, Aqcoe4G019000, Aqcoe3G350700, Aqcoe1G140600, Aqcoe5G024800, Aqcoe3G398100, Aqcoe2G351200, Aqcoe7G439700, Aqcoe1G416200, Aqcoe7G280800, Aqcoe7G424800, Aqcoe7G430700,
Aqcoe5G297000, Aqcoe2G220200, Aqcoe3G060800, Aqcoe6G288000, Aqcoe3G011800, Aqcoe3G224500, Aqcoe7G258900, Aqcoe7G018300, Aqcoe6G271300, Aqcoe5G175500, Aqcoe2G262700, Aqcoe1G242000, Aqcoe5G062600, Aqcoe5G000600, Aqcoe4G282100, Aqcoe2G332000, Aqcoe7G300500, Aqcoe1G140100, Aqcoe3G308100, Aqcoe1G428400, Aqcoe6G207700, Aqcoe1G500500, Aqcoe3G402200, Aqcoe5G259700, Aqcoe7G254800,
Aqcoe3G203400, Aqcoe0088s0001, Aqcoe3G341000, Aqcoe4G311200, Aqcoe1G021700, Aqcoe1G038800, Aqcoe3G215400, Aqcoe2G349000, Aqcoe5G204000, Aqcoe2G084500, Aqcoe6G041100, Aqcoe2G319100, Aqcoe7G139900, Aqcoe7G115800, Aqcoe5G308600, Aqcoe2G286800, Aqcoe3G237400, Aqcoe3G371600, Aqcoe1G181600, Aqcoe1G434800, Aqcoe1G234800, Aqcoe2G012600, Aqcoe7G244600, Aqcoe6G127600, Aqcoe4G218200,
Aqcoe7G190600, Aqcoe6G217600, Aqcoe3G064700, Aqcoe0167s0001, Aqcoe2G052200, Aqcoe1G160000, Aqcoe5G027500, Aqcoe2G370000, Aqcoe6G024500, Aqcoe3G148300, Aqcoe1G476800, Aqcoe4G309300, Aqcoe7G195000, Aqcoe2G031400, Aqcoe5G140700, Aqcoe5G200100, Aqcoe6G249200, Aqcoe5G390300, Aqcoe6G191000, Aqcoe7G327100, Aqcoe7G391400, Aqcoe1G317000, Aqcoe3G406300, Aqcoe3G429900, Aqcoe1G060700,
Aqcoe2G403100, Aqcoe5G050900, Aqcoe5G192900, Aqcoe5G361400, Aqcoe3G114300, Aqcoe6G044500, Aqcoe2G056300, Aqcoe7G308900, Aqcoe6G135800, Aqcoe7G215100, Aqcoe5G161100, Aqcoe5G304500, Aqcoe4G311100, Aqcoe2G307300, Aqcoe0017s0012, Aqcoe3G001000, Aqcoe2G066500, Aqcoe2G014600, Aqcoe1257s0001, Aqcoe5G295500, Aqcoe2G137500, Aqcoe1G186200, Aqcoe3G001600, Aqcoe2G289900, Aqcoe7G194600,
Aqcoe1G041100, Aqcoe7G106600, Aqcoe7G206400, Aqcoe6G052400, Aqcoe7G153600, Aqcoe4G224100, Aqcoe5G288400, Aqcoe5G266600, Aqcoe2G003800, Aqcoe4G049600, Aqcoe2G285200, Aqcoe3G404300, Aqcoe7G173500, Aqcoe3G354700, Aqcoe4G002600, Aqcoe5G419600, Aqcoe5G073400, Aqcoe6G182400, Aqcoe7G299500, Aqcoe6G080000, Aqcoe5G467600, Aqcoe7G320400, Aqcoe7G391800, Aqcoe7G302000, Aqcoe1G272500,
Aqcoe7G163200, Aqcoe6G026100, Aqcoe6G158200, Aqcoe5G428500, Aqcoe5G048500, Aqcoe4G283900, Aqcoe5G417200, Aqcoe4G048900, Aqcoe3G204800, Aqcoe4G162400, Aqcoe2G387700, Aqcoe2G301200, Aqcoe1G048800, Aqcoe4G068200, Aqcoe7G311800, Aqcoe2G140600, Aqcoe5G155200, Aqcoe2G317800, Aqcoe3G053200, Aqcoe7G107500, Aqcoe2G097900, Aqcoe7G412600, Aqcoe3G074800, Aqcoe4G292500, Aqcoe2G429200,
Aqcoe3G109200, Aqcoe5G322500, Aqcoe4G150300, Aqcoe5G232300, Aqcoe6G324800, Aqcoe7G282500, Aqcoe5G470200, Aqcoe5G023900, Aqcoe5G039500, Aqcoe2G310900, Aqcoe7G307600, Aqcoe5G151500, Aqcoe3G420100, Aqcoe7G175700, Aqcoe3G365000, Aqcoe5G409700, Aqcoe4G022500, Aqcoe1G398600, Aqcoe6G086000, Aqcoe5G319200, Aqcoe5G098900, Aqcoe6G244300, Aqcoe1G381900, Aqcoe4G001100, Aqcoe4G148600,
Aqcoe1G288600, Aqcoe4G031000, Aqcoe7G024000, Aqcoe4G007100, Aqcoe1G155700, Aqcoe7G414200, Aqcoe6G273300, Aqcoe2G211600, Aqcoe5G281900, Aqcoe7G181200, Aqcoe4G035400, Aqcoe2G063900, Aqcoe7G214000, Aqcoe7G306300, Aqcoe7G206000, Aqcoe1G318800, Aqcoe3G290800, Aqcoe2G009300, Aqcoe2G052500, Aqcoe7G208400, Aqcoe2G023300, Aqcoe1G458500, Aqcoe4G130400, Aqcoe7G191500, Aqcoe6G079800,
Aqcoe2G267800, Aqcoe5G180800, Aqcoe7G094400, Aqcoe2G315500, Aqcoe7G268000, Aqcoe2G051200, Aqcoe2G399800, Aqcoe1G000600, Aqcoe4G164400, Aqcoe3G262900, Aqcoe6G123100, Aqcoe7G428600, Aqcoe6G046900, Aqcoe1G323500, Aqcoe3G406200, Aqcoe7G100200, Aqcoe1G426300, Aqcoe7G412500, Aqcoe7G367800, Aqcoe7G182600, Aqcoe2G299900, Aqcoe3G280000, Aqcoe1G449400, Aqcoe1G002700, Aqcoe6G253200,
Aqcoe3G230600, Aqcoe2G016200, Aqcoe6G166300, Aqcoe3G063800, Aqcoe5G417100, Aqcoe5G260800, Aqcoe7G348900, Aqcoe7G051500, Aqcoe1G104000, Aqcoe1G195200, Aqcoe6G024600, Aqcoe2G041800, Aqcoe4G219800, Aqcoe5G364200, Aqcoe2G065700, Aqcoe3G242800, Aqcoe1G184500, Aqcoe1G245100, Aqcoe6G134500, Aqcoe1G133600, Aqcoe5G176100, Aqcoe2G344400, Aqcoe2G096400, Aqcoe2G001300, Aqcoe1G364300,
Aqcoe5G114300, Aqcoe5G316800, Aqcoe7G191300, Aqcoe7G443000, Aqcoe1G094700, Aqcoe3G171500, Aqcoe1G476000, Aqcoe5G005600, Aqcoe5G297100, Aqcoe7G191200, Aqcoe2G282500, Aqcoe5G298200, Aqcoe4G015900, Aqcoe7G224700, Aqcoe1G407900, Aqcoe7G371800, Aqcoe1G046800, Aqcoe1G173300, Aqcoe1G236900, Aqcoe2G294700, Aqcoe3G384800, Aqcoe4G301900, Aqcoe4G122800, Aqcoe2G430000, Aqcoe2G148400,
Aqcoe3G329800, Aqcoe1G048500, Aqcoe4G103200, Aqcoe3G148100, Aqcoe6G207900, Aqcoe4G241200, Aqcoe3G172300, Aqcoe2G162100, Aqcoe7G274000, Aqcoe6G265900, Aqcoe2G309100, Aqcoe6G211600, Aqcoe5G468200, Aqcoe1G408400, Aqcoe5G399400, Aqcoe3G080600, Aqcoe5G050600, Aqcoe4G056700, Aqcoe5G260500, Aqcoe3G069800, Aqcoe2G197200, Aqcoe2G379200, Aqcoe1G219900, Aqcoe7G089800, Aqcoe2G184700,
Aqcoe2G144500, Aqcoe2G327700, Aqcoe4G203600, Aqcoe4G188800, Aqcoe5G140800, Aqcoe6G017400, Aqcoe3G438700, Aqcoe3G333900, Aqcoe2G054000, Aqcoe4G211600, Aqcoe1G382600, Aqcoe1G095900, Aqcoe1G039800, Aqcoe3G139200, Aqcoe5G027600, Aqcoe2G409400, Aqcoe6G018800, Aqcoe4G003700, Aqcoe5G318300, Aqcoe5G432100, Aqcoe5G430600, Aqcoe6G159200, Aqcoe5G356700, Aqcoe3G018100, Aqcoe1G214800,
Aqcoe7G176000, Aqcoe6G024800, Aqcoe6G301300, Aqcoe6G167400, Aqcoe3G279900, Aqcoe7G046900, Aqcoe3G309600, Aqcoe3G307400, Aqcoe7G048500, Aqcoe6G140800, Aqcoe2G401100, Aqcoe4G188100, Aqcoe3G264400, Aqcoe4G251900, Aqcoe4G236200, Aqcoe1G042000, Aqcoe6G263000, Aqcoe1G155300, Aqcoe6G328300, Aqcoe7G198900, Aqcoe1G090100, Aqcoe1G028800, Aqcoe3G010500, Aqcoe7G337000, Aqcoe7G311600,
Aqcoe3G439300, Aqcoe2G315100, Aqcoe5G068300, Aqcoe3G317300, Aqcoe1G153200, Aqcoe1G111400, Aqcoe7G300900, Aqcoe2G304900, Aqcoe3G284600, Aqcoe5G256400, Aqcoe2G140500, Aqcoe1070s0001, Aqcoe4G010200, Aqcoe3G087800, Aqcoe5G340900, Aqcoe3G311200, Aqcoe7G123900, Aqcoe4G223000, Aqcoe3G385200, Aqcoe7G053500, Aqcoe2G077800, Aqcoe3G129500, Aqcoe6G139500, Aqcoe6G159100, Aqcoe2G136200,
Aqcoe6G052500, Aqcoe2G110000, Aqcoe4G185400, Aqcoe4G189100, Aqcoe3G043200, Aqcoe7G162400, Aqcoe3G157400, Aqcoe5G392600, Aqcoe6G202500, Aqcoe7G333200, Aqcoe5G241500, Aqcoe1G300400, Aqcoe2G255000, Aqcoe6G241400, Aqcoe3G421900, Aqcoe7G283200, Aqcoe1G039700, Aqcoe5G304000, Aqcoe4G020200, Aqcoe6G305200, Aqcoe3G358400, Aqcoe2G097700

Regulon: Aqcoe7G038200 targets
